Organism: Maritalea mobilis. Proteins placed by automatic annotation (unreviewed entries).

Sub-pathway: CDP-diacylglycerol from sn-glycerol 3-phosphate
Step 3 of 3: phosphatidate cytidylyltransferase (EC 2.7.7.41). Genes: ATL17_0358 (A0A4R6W0C4)
  a 1,2-diacyl-sn-glycero-3-phosphate + CTP + H(+) = a CDP-1,2-diacyl-sn-glycerol + diphosphate [RHEA:16229]

Pathway: CDP-diacylglycerol biosynthesis (phospholipid metabolism) in Maritalea mobilis.
